Acetyl-CoA biosynthesis in Tigriopus californicus

Class: Metabolic intermediate biosynthesis. Proteins placed by automatic annotation (unreviewed entries).

Sub-pathway: acetyl-CoA from acetate
Step 1 of 2: acetate kinase (EC 2.7.2.1). Genes: TCAL_12437 (A0A553PHG5)
  acetate + ATP = acetyl phosphate + ADP [RHEA:11352]
